Riboflavin biosynthesis in [Clostridium] saccharolyticum WM1

Class: Cofactor biosynthesis. Proteins placed by automatic annotation (unreviewed entries).

Sub-pathway: 2-hydroxy-3-oxobutyl phosphate from D-ribulose 5-phosphate
Step 1 of 1: 3,4-dihydroxy-2-butanone-4-phosphate synthase (EC 4.1.99.12); GTP cyclohydrolase II (EC 3.5.4.25). Genes: ribBA (Closa_3183, D9R8I4)
  D-ribulose 5-phosphate = (2S)-2-hydroxy-3-oxobutyl phosphate + formate + H(+) [RHEA:18457]
  GTP + 4 H2O = 2,5-diamino-6-hydroxy-4-(5-phosphoribosylamino)-pyrimidine + formate + 2 phosphate + 3 H(+) [RHEA:23704]

Sub-pathway: 5-amino-6-(D-ribitylamino)uracil from GTP
Step 2 of 4: diaminohydroxyphosphoribosylaminopyrimidine deaminase (EC 3.5.4.26); 5-amino-6-(5-phosphoribosylamino)uracil reductase (EC 1.1.1.193). Genes: Closa_3185 (D9R8I6)
  2,5-diamino-6-hydroxy-4-(5-phosphoribosylamino)-pyrimidine + H2O + H(+) = 5-amino-6-(5-phospho-D-ribosylamino)uracil + NH4(+) [RHEA:21868]
  5-amino-6-(5-phospho-D-ribitylamino)uracil + NADP(+) = 5-amino-6-(5-phospho-D-ribosylamino)uracil + NADPH + H(+) [RHEA:17845]

Sub-pathway: riboflavin from 2-hydroxy-3-oxobutyl phosphate and 5-amino-6-(D-ribitylamino)uracil
Step 1 of 2: 6,7-dimethyl-8-ribityllumazine synthase (EC 2.5.1.78). Genes: ribH (Closa_3182, D9R8I3)
  (2S)-2-hydroxy-3-oxobutyl phosphate + 5-amino-6-(D-ribitylamino)uracil = 6,7-dimethyl-8-(1-D-ribityl)lumazine + phosphate + 2 H2O + H(+) [RHEA:26152]
